A KEGG organism pathway
Organism: Shewanella glacialimarina (Prokaryotes > Bacteria > other Gammaproteobacteria > Shewanella)
Genes are placed on KEGG's reference pathway by orthology. The organism may not use every step.
Only part of this genome's gene assignments is listed here.

[Reaction sequence 1 (genes listed for only part of it)]
(1) L-Glutamate => 4-Aminobutanoate. Reaction R00261.
(2) 4-Aminobutanoate <=> Succinate semialdehyde. 4-Aminobutanoate + 2-Oxoglutarate <=> Succinate semialdehyde + L-Glutamate (R01648, EC 2.6.1.19). Catalysed by 4-aminobutyrate aminotransferase / (S)-3-amino-2-methylpropionate transaminase / 5-aminovalerate transaminase: gabT (FJ709_14650).
(3) Succinate semialdehyde => Succinate. Succinate semialdehyde + NAD+ + H2O <=> Succinate + NADH + H+ (R00713, EC 1.2.1.16). Catalysed by succinate-semialdehyde dehydrogenase / glutarate-semialdehyde dehydrogenase: FJ709_03620, gabD (FJ709_14655). Alternatively: Succinate semialdehyde + NADP+ + H2O <=> Succinate + NADPH + H+ (R00714, EC 1.2.1.16, 1.2.1.79). Catalysed by succinate-semialdehyde dehydrogenase / glutarate-semialdehyde dehydrogenase: FJ709_03620, gabD.

[Further reactions]
  L-Glutamate <=> Ammonia + 2-Oxoglutarate. L-Glutamate + NAD+ + H2O <=> 2-Oxoglutarate + Ammonia + NADH + H+ (R00243, EC 1.4.1.2). Catalysed by glutamate dehydrogenase: FJ709_10575.
  L-Glutamate <=> Ammonia + 2-Oxoglutarate. L-Glutamate + NADP+ + H2O <=> 2-Oxoglutarate + Ammonia + NADPH + H+ (R00248, EC 1.4.1.13). Catalysed by glutamate synthase (NADPH) large chain: gltB (FJ709_14430); glutamate synthase (NADPH) small chain: FJ709_14435.
  L-Glutamine + 2-Oxoglutarate => L-Glutamate. 2 L-Glutamate + NADP+ <=> L-Glutamine + 2-Oxoglutarate + NADPH + H+ (R00114, EC 1.4.1.13). Catalysed by glutamate synthase (NADPH) large chain: gltB; glutamate synthase (NADPH) small chain: FJ709_14435.
  L-Glutamate => L-Glutamine. ATP + L-Glutamate + Ammonia <=> ADP + Orthophosphate + L-Glutamine (R00253, EC 6.3.1.2). Catalysed by glutamine synthetase: FJ709_01290, FJ709_14690.
  L-Glutamine => Ammonia + L-Glutamate. L-Glutamine + H2O <=> L-Glutamate + Ammonia (R00256, EC 3.5.1.2, 6.3.5.5). Catalysed by glutaminase: glsB (FJ709_05185); carbamoyl-phosphate synthase large subunit: carB (FJ709_14845); carbamoyl-phosphate synthase small subunit: carA (FJ709_14850).
  L-Glutamine => Carbamoyl phosphate. 2 ATP + L-Glutamine + HCO3- + H2O <=> 2 ADP + Orthophosphate + L-Glutamate + Carbamoyl phosphate (R00575, EC 6.3.5.5). Catalysed by carbamoyl-phosphate synthase large subunit: carB; carbamoyl-phosphate synthase small subunit: carA.
  L-Glutamine => D-Glucosamine 6-phosphate. L-Glutamine + D-Fructose 6-phosphate <=> L-Glutamate + D-Glucosamine 6-phosphate (R00768, EC 2.6.1.16). Catalysed by glutamine---fructose-6-phosphate transaminase (isomerizing): FJ709_05120, glmS (FJ709_19395).
  L-Glutamine => 5-Phosphoribosylamine. 5-Phosphoribosylamine + Diphosphate + L-Glutamate <=> L-Glutamine + 5-Phospho-alpha-D-ribose 1-diphosphate + H2O (R01072, EC 2.4.2.14). Catalysed by amidophosphoribosyltransferase: purF (FJ709_06210).
  (S)-1-Pyrroline-5-carboxylate <=> L-Glutamate. (S)-1-Pyrroline-5-carboxylate + NAD+ + 2 H2O <=> L-Glutamate + NADH + H+ (R00707, EC 1.2.1.88). Catalysed by RHH-type transcriptional regulator, proline utilization regulon repressor / proline dehydrogenase / delta 1-pyrroline-5-carboxylate dehydrogenase: putA (FJ709_16825).
  (S)-1-Pyrroline-5-carboxylate <=> L-Glutamate. (S)-1-Pyrroline-5-carboxylate + NADP+ + 2 H2O <=> L-Glutamate + NADPH + H+ (R00708, EC 1.2.1.88). Catalysed by RHH-type transcriptional regulator, proline utilization regulon repressor / proline dehydrogenase / delta 1-pyrroline-5-carboxylate dehydrogenase: putA.
  L-Alanine <=> Pyruvate. L-Alanine + 2-Oxoglutarate <=> Pyruvate + L-Glutamate (R00258, EC 2.6.1.2). Catalysed by alanine-synthesizing transaminase: FJ709_09440.
  Pyruvate => L-Alanine. L-Alanine + NAD+ + H2O <=> Pyruvate + Ammonia + NADH + H+ (R00396, EC 1.4.1.1). Catalysed by alanine dehydrogenase: ald (FJ709_10680).
  L-Alanine => Pyruvate. L-Alanine + Glyoxylate <=> Pyruvate + Glycine (R00369, EC 2.6.1.44). Catalysed by alanine-glyoxylate transaminase / serine-glyoxylate transaminase / serine-pyruvate transaminase: FJ709_17545.
  L-Aspartate <=> Oxaloacetate. L-Aspartate + 2-Oxoglutarate <=> Oxaloacetate + L-Glutamate (R00355, EC 2.6.1.1). Catalysed by aspartate aminotransferase: FJ709_09840.
  L-Aspartate => Oxaloacetate. L-Aspartate + H2O + Oxygen <=> Oxaloacetate + Ammonia + Hydrogen peroxide (R00357, EC 1.4.3.16). Catalysed by L-aspartate oxidase: nadB (FJ709_14300).
  L-Asparagine => L-Aspartate. L-Asparagine + H2O <=> L-Aspartate + Ammonia (R00485, EC 3.5.1.1). Catalysed by L-asparaginase: ansA (FJ709_09380); L-asparaginase / beta-aspartyl-peptidase: FJ709_07175.
  L-Aspartate <=> L-Asparagine. ATP + L-Aspartate + L-Glutamine + H2O <=> AMP + Diphosphate + L-Asparagine + L-Glutamate (R00578, EC 6.3.5.4). Catalysed by asparagine synthase (glutamine-hydrolysing): FJ709_08405.
  L-Aspartate => N6-(1,2-Dicarboxyethyl)-AMP. GTP + IMP + L-Aspartate <=> GDP + Orthophosphate + N6-(1,2-Dicarboxyethyl)-AMP (R01135, EC 6.3.4.4). Catalysed by adenylosuccinate synthase: FJ709_17005.
  N6-(1,2-Dicarboxyethyl)-AMP => Fumarate. N6-(1,2-Dicarboxyethyl)-AMP <=> Fumarate + AMP (R01083, EC 4.3.2.2). Catalysed by adenylosuccinate lyase: purB (FJ709_08210).
  L-Aspartate => N-Carbamoyl-L-aspartate. Carbamoyl phosphate + L-Aspartate <=> Orthophosphate + N-Carbamoyl-L-aspartate (R01397, EC 2.1.3.2). Catalysed by aspartate carbamoyltransferase catalytic subunit: FJ709_14515.
  L-Aspartate => N-(L-Arginino)succinate. ATP + L-Citrulline + L-Aspartate <=> AMP + Diphosphate + N-(L-Arginino)succinate (R01954, EC 6.3.4.5). Catalysed by argininosuccinate synthase: FJ709_18490.
  N-(L-Arginino)succinate => Fumarate. N-(L-Arginino)succinate <=> Fumarate + L-Arginine (R01086, EC 4.3.2.1). Catalysed by argininosuccinate lyase: argH (FJ709_18485).

The pathway described above: Alanine, aspartate and glutamate metabolism - Shewanella glacialimarina
KEGG pathway sgla00250
Class: Metabolism > Amino acid metabolism
